Protein translocation > chloroplast > thylakoid membrane Sec1 translocation system > component SecY1
Setaria viridis, MapMan bin assignment (PLAZA 5.0)

Identifier: 23.1.5.2
Parent bin: Protein translocation > chloroplast > thylakoid membrane Sec1 translocation system

Genes assigned to this bin (1):
- LOC117862273 (preprotein translocase subunit SECY, chloroplastic)
